# Base excision repair - Catalinimonas niigatensis
KEGG pathway cnq03410
Organism: Catalinimonas niigatensis (Prokaryotes > Bacteria > Bacteroidota > Catalinimonas)
Genes are placed on KEGG's reference pathway by orthology. The organism may not use every step.
Only part of this genome's gene assignments is listed here.
Class: Genetic Information Processing > Replication and repair

Genes
* xth (PZB72_15725): exodeoxyribonuclease III [K01142; EC 3.1.11.2]
* PZB72_01750: DNA-3-methyladenine glycosylase I [K01246; EC 3.2.2.20]
* ligA (PZB72_11375): DNA ligase (NAD+) [K01972; EC 6.5.1.2]
* polA (PZB72_13045): DNA polymerase I [K02335; EC 2.7.7.7]
* mutY (PZB72_14070): A/G-specific adenine glycosylase [K03575; EC 3.2.2.31]
* ung (PZB72_26700): uracil-DNA glycosylase [K03648; EC 3.2.2.27]
* PZB72_01180: DNA-3-methyladenine glycosylase [K03652; EC 3.2.2.21]
* recJ (PZB72_13385): single-stranded-DNA-specific exonuclease [K07462; EC 3.1.-.-]
* nth (PZB72_07905): endonuclease III [K10773; EC 3.2.2.-, 4.2.99.18]
* nth (PZB72_10105): endonuclease III [K10773; EC 3.2.2.-, 4.2.99.18]
* nth (PZB72_22175): endonuclease III [K10773; EC 3.2.2.-, 4.2.99.18]
